Organism: Arthrobacter globiformis NBRC 12137. Proteins placed by automatic annotation (unreviewed entries).

Sub-pathway: L-homocysteine from S-adenosyl-L-homocysteine
Step 1 of 1: adenosylhomocysteinase (EC 3.13.2.1). Genes: ahcY (ARGLB_010_00090, H0QH73)
  S-adenosyl-L-homocysteine + H2O = L-homocysteine + adenosine [RHEA:21708]

Pathway: L-homocysteine biosynthesis (amino-acid biosynthesis) in Arthrobacter globiformis NBRC 12137.
